L-lysine biosynthesis via DAP pathway in Pelagerythrobacter rhizovicinus

Class: Amino-acid biosynthesis. Proteins placed by automatic annotation (unreviewed entries).

Sub-pathway: (S)-tetrahydrodipicolinate from L-aspartate
Step 1 of 4: aspartate kinase (EC 2.7.2.4). Genes: ETX26_14090 (A0A4Q2KIG0)
  L-aspartate + ATP = 4-phospho-L-aspartate + ADP [RHEA:23776]
Step 2 of 4: aspartate-semialdehyde dehydrogenase (EC 1.2.1.11). Genes: asd (ETX26_08195, A0A4Q2KLC8)
  L-aspartate 4-semialdehyde + phosphate + NADP(+) = 4-phospho-L-aspartate + NADPH + H(+) [RHEA:24284]
Step 3 of 4: 4-hydroxy-tetrahydrodipicolinate synthase (EC 4.3.3.7). Genes: dapA (ETX26_03665, A0A4V1QWE1)
  L-aspartate 4-semialdehyde + pyruvate = (2S,4S)-4-hydroxy-2,3,4,5-tetrahydrodipicolinate + H2O + H(+) [RHEA:34171]
Step 4 of 4: 4-hydroxy-tetrahydrodipicolinate reductase (EC 1.17.1.8). Genes: dapB (ETX26_11110, A0A4Q2KJE2)
  (S)-2,3,4,5-tetrahydrodipicolinate + NADP(+) + H2O = (2S,4S)-4-hydroxy-2,3,4,5-tetrahydrodipicolinate + NADPH + H(+) [RHEA:35331]
  (S)-2,3,4,5-tetrahydrodipicolinate + NAD(+) + H2O = (2S,4S)-4-hydroxy-2,3,4,5-tetrahydrodipicolinate + NADH + H(+) [RHEA:35323]

Sub-pathway: LL-2,6-diaminopimelate from (S)-tetrahydrodipicolinate (succinylase route)
Step 1 of 3: 2,3,4,5-tetrahydropyridine-2,6-dicarboxylate N-succinyltransferase (EC 2.3.1.117). Genes: dapD (ETX26_00635, A0A4Q2KJB4)
  (S)-2,3,4,5-tetrahydrodipicolinate + succinyl-CoA + H2O = (S)-2-succinylamino-6-oxoheptanedioate + CoA [RHEA:17325]
Step 3 of 3: succinyl-diaminopimelate desuccinylase (EC 3.5.1.18). Genes: dapE (ETX26_11125, A0A4Q2KJA7)
  N-succinyl-(2S,6S)-2,6-diaminopimelate + H2O = (2S,6S)-2,6-diaminopimelate + succinate [RHEA:22608]

Sub-pathway: DL-2,6-diaminopimelate from LL-2,6-diaminopimelate
Step 1 of 1: diaminopimelate epimerase (EC 5.1.1.7). Genes: dapF (ETX26_07020, A0A4Q2KPB2)
  (2S,6S)-2,6-diaminopimelate = meso-2,6-diaminopimelate [RHEA:15393]

Sub-pathway: L-lysine from DL-2,6-diaminopimelate
Step 1 of 1: diaminopimelate decarboxylase (EC 4.1.1.20). Genes: lysA (ETX26_08635, A0A4Q2KG46)
  meso-2,6-diaminopimelate + H(+) = L-lysine + CO2 [RHEA:15101]
